CTP biosynthesis via de novo pathway in Sulfitobacter marinus

Class: Pyrimidine metabolism. Proteins placed by automatic annotation (unreviewed entries).

Sub-pathway: UDP from UMP (UMPK route)
Step 1 of 1: UMP kinase (EC 2.7.4.22). Genes: pyrH (SAMN04488040_0754, A0A1I6QJC5)
  UMP + ATP = UDP + ADP [RHEA:24400]

Sub-pathway: CTP from UDP
Step 2 of 2: CTP synthase (glutamine hydrolyzing) (EC 6.3.4.2). Genes: pyrG (SAMN04488040_0221, A0A1I6PKZ1)
  UTP + L-glutamine + ATP + H2O = CTP + L-glutamate + ADP + phosphate + 2 H(+) [RHEA:26426]
  UTP + NH4(+) + ATP = CTP + ADP + phosphate + 2 H(+) [RHEA:16597]
  L-glutamine + H2O = L-glutamate + NH4(+) [RHEA:15889]
